One subsystem of KBase model GCF_000759535.1, a genome-scale metabolic model of Pseudomonas cremoricolorata: 20 reactions and 25 genes.
The model file names no subsystems; reactions are grouped by the subsystem or pathway that their identifiers have in BiGG, VMH, KEGG or MetaCyc, so a group may be only a fragment of its pathway.

- ATP + Shikimate ⇌ ADP + H+ + 3-phosphoshikimate in the cytosol. ATP:shikimate 3-phosphotransferase (EC 2.7.1.71), encoded by LK03_RS04550.
- Phosphoenolpyruvate + 3-phosphoshikimate ⇌ Phosphate + 5-O--1-Carboxyvinyl-3-phosphoshikimate in the cytosol. Phosphoenolpyruvate:3-phosphoshikimate 5-O-(1-carboxyvinyl)-transferase (EC 2.5.1.19), encoded by LK03_RS11775.
- 5-O--1-Carboxyvinyl-3-phosphoshikimate → Phosphate + Chorismate in the cytosol. 5-O-(1-Carboxyvinyl)-3-phosphoshikimate phosphate-lyase (chorismate-forming) (EC 4.2.3.5), encoded by LK03_RS11670.
- L-Glutamine + Chorismate → Pyruvate + L-Glutamate + H+ + Anthranilate in the cytosol. Chorismate pyruvate-lyase (amino-accepting) (EC 4.1.3.27), encoded by LK03_RS07485 and LK03_RS07495 and LK03_RS01160 and LK03_RS01155.
- Anthranilate + PRPP → PPi + H+ + N-5-phosphoribosyl-anthranilate in the cytosol. N-(5-Phospho-D-ribosyl)anthranilate:pyrophosphate phosphoribosyl-transferase (EC 2.4.2.18), encoded by LK03_RS07500.
- N-5-phosphoribosyl-anthranilate ⇌ 1-(2-carboxyphenylamino)-1-deoxyribulose 5-phosphate in the cytosol. N-(5-Phospho-beta-D-ribosyl)anthranilate ketol-isomerase (EC 5.3.1.24), encoded by LK03_RS20365.
- H+ + 1-(2-carboxyphenylamino)-1-deoxyribulose 5-phosphate → H2O + CO2 + Indoleglycerol phosphate in the cytosol. 1-(2-Carboxyphenylamino)-1-deoxy-D-ribulose-5-phosphate carboxy-lyase(cyclizing) (EC 4.1.1.48), encoded by LK03_RS07505.
- Indoleglycerol phosphate ⇌ Glyceraldehyde3-phosphate + indol in the cytosol. (1S,2R)-1-C-(indol-3-yl)glycerol 3-phosphate D-glyceraldehyde-3-phosphate-lyase (EC 4.1.2.8, 4.2.1.20), encoded by LK03_RS06360 and LK03_RS06365.
- L-Serine + indol → H2O + L-Tryptophan in the cytosol. L-serine hydro-lyase (adding indole; L-tryptophan-forming) (EC 4.2.1.122, 4.2.1.20), encoded by LK03_RS06360 and LK03_RS06365.
- Chorismate → Prephenate in the cytosol. Chorismate pyruvatemutase (EC 5.4.99.5), encoded by LK03_RS03815.
- NAD + Prephenate → NADH + CO2 + p-hydroxyphenylpyruvate in the cytosol. Prephenate:NAD+ oxidoreductase(decarboxylating) (EC 1.3.1.12), encoded by LK03_RS11775.
- NADP + Prephenate → NADPH + CO2 + p-hydroxyphenylpyruvate in the cytosol. Prephenate:NADP+ oxidoreductase(decarboxylating) (EC 1.3.1.13), encoded by LK03_RS11775.
- H+ + Prephenate → H2O + CO2 + Phenylpyruvate in the cytosol. prephenate hydro-lyase (decarboxylating; phenylpyruvate-forming) (EC 4.2.1.51, 4.2.1.91), encoded by LK03_RS11770.
- Oxaloacetate + Pretyrosine ⇌ L-Aspartate + Prephenate in the cytosol. L-arogenate:2-oxoglutarate aminotransferase (EC 2.6.1.57, 2.6.1.78), encoded by (LK03_RS17345 and LK03_RS20475) or LK03_RS10375.
- NH3 + Chorismate → H2O + Pyruvate + H+ + Anthranilate in the cytosol. chorismate pyruvate-lyase (amino-accepting; anthranilate-forming) (EC 4.1.3.27), encoded by LK03_RS07485 and LK03_RS07495 and LK03_RS01160 and LK03_RS01155.
- NADP + Shikimate ⇌ NADPH + H+ + 3-Dehydroshikimate in the cytosol. Shikimate:NADP+ 3-oxidoreductase (EC 1.1.1.25, 1.1.1.282), encoded by LK03_RS06330 or LK03_RS18340.
- H2O + Phosphoenolpyruvate + D-Erythrose4-phosphate → Phosphate + DAHP in the cytosol. Phosphoenolpyruvate:D-erythrose-4-phosphate C-(1-carboxyvinyl)transferase (phosphate hydrolysing, 2-carboxy-2-oxoethyl-forming) (EC 2.5.1.54, 4.1.2.15), encoded by LK03_RS13460 and LK03_RS20815 and LK03_RS16590.
- DAHP → Phosphate + 5-Dehydroquinate in the cytosol. 2-Dehydro-3-deoxy-D-arabino-heptonate 7-phosphate phosphate-lyase (cyclyzing) (EC 4.2.3.4), encoded by LK03_RS04545.
- 5-Dehydroquinate → H2O + 3-Dehydroshikimate in the cytosol. 3-Dehydroquinate hydro-lyase (EC 4.2.1.10), encoded by LK03_RS08490.
- Pyrroloquinoline-quinone + Quinate → 5-Dehydroquinate + PQQH2 in the cytosol. Quinate:pyrroloquinoline-quinone 3-oxidoreductase (EC 1.1.5.8, 1.1.99.25), encoded by LK03_RS08050.

Genes: LK03_RS06360, LK03_RS06365, LK03_RS04550, LK03_RS11775, LK03_RS04545, LK03_RS07485, LK03_RS07495, LK03_RS01160, LK03_RS01155, LK03_RS03815, LK03_RS06330, LK03_RS18340, LK03_RS11770, LK03_RS11670, LK03_RS17345, LK03_RS20475, LK03_RS10375, LK03_RS20365, LK03_RS07500, LK03_RS08490, LK03_RS13460, LK03_RS20815, LK03_RS16590, LK03_RS08050, LK03_RS07505

Subsystem: Phenylalanine, tyrosine and tryptophan biosynthesis